Pathway: Pyrimidine metabolism - Bradyrhizobium dasycarpae
KEGG pathway bdy00240
Organism: Bradyrhizobium dasycarpae (Prokaryotes > Bacteria > Alphaproteobacteria > Bradyrhizobium)
Genes are placed on KEGG's reference pathway by orthology. The organism may not use every step.
Only part of this genome's gene assignments is listed here.
Class: Metabolism > Nucleotide metabolism

## Pyrimidine ribonucleotide biosynthesis, UMP => UDP/UTP,CDP/CTP (module M00052, partly present)
1. UMP <=> UDP. ATP + UMP <=> ADP + UDP (R00158, EC 2.7.4.22). Catalysed by uridylate kinase: pyrH (ACETMP_07950).
2. UDP <=> UTP. ATP + UDP <=> ADP + UTP (R00156, EC 2.7.4.6). Catalysed by nucleoside-diphosphate kinase: ndk (ACETMP_04540).
3. UTP => CTP. Reaction R00571 or R00573.
4. CTP <=> CDP. ATP + CDP <=> ADP + CTP (R00570, EC 2.7.4.6). Catalysed by nucleoside-diphosphate kinase: ndk.

## Further reactions
  L-Glutamine => Carbamoyl phosphate. 2 ATP + L-Glutamine + HCO3- + H2O <=> 2 ADP + Orthophosphate + L-Glutamate + Carbamoyl phosphate (R00575, EC 6.3.5.5). Catalysed by carbamoyl-phosphate synthase large subunit: carB (ACETMP_17655); carbamoyl-phosphate synthase small subunit: carA (ACETMP_17625).
  Orotate + 5-Phospho-alpha-D-ribose 1-diphosphate <=> Orotidine 5'-phosphate. Orotidine 5'-phosphate + Diphosphate <=> Orotate + 5-Phospho-alpha-D-ribose 1-diphosphate (R01870, EC 2.4.2.10). Catalysed by orotate phosphoribosyltransferase: pyrE (ACETMP_26150).
  Orotidine 5'-phosphate => UMP. Orotidine 5'-phosphate <=> UMP + CO2 (R00965, EC 4.1.1.23). Catalysed by orotidine-5'-phosphate decarboxylase: pyrF (ACETMP_23945).
  dUDP <=> dUTP. ATP + dUDP <=> ADP + dUTP (R02331, EC 2.7.4.6). Catalysed by nucleoside-diphosphate kinase: ndk.
  dUTP => dUMP. dUTP + H2O <=> dUMP + Diphosphate (R02100, EC 3.6.1.23). Catalysed by dUTP diphosphatase: dut (ACETMP_24350).
  dTDP <=> dTTP. ATP + dTDP <=> ADP + dTTP (R02093, EC 2.7.4.6). Catalysed by nucleoside-diphosphate kinase: ndk.
  Uracil => UMP. UMP + Diphosphate <=> Uracil + 5-Phospho-alpha-D-ribose 1-diphosphate (R00966, EC 2.4.2.9). Catalysed by uracil phosphoribosyltransferase: upp (ACETMP_17065), upp (ACETMP_30020).
  UMP => Uridine. UMP + H2O <=> Uridine + Orthophosphate (R00963, EC 3.1.3.5). Catalysed by 5'/3'-nucleotidase: surE (ACETMP_07460).
  dUMP => Deoxyuridine. dUMP + H2O <=> Deoxyuridine + Orthophosphate (R02102, EC 3.1.3.5). Catalysed by 5'/3'-nucleotidase: surE.
  dTMP => Thymidine. dTMP + H2O <=> Thymidine + Orthophosphate (R01569, EC 3.1.3.5). Catalysed by 5'/3'-nucleotidase: surE.
  dTTP => dTMP. dTTP + H2O <=> dTMP + Diphosphate (R11323, EC 3.6.1.9). Catalysed by nucleoside triphosphate diphosphatase: mazG (ACETMP_06400).
  UTP => UMP. UTP + H2O <=> UMP + Diphosphate (R00662, EC 3.6.1.9). Catalysed by nucleoside triphosphate diphosphatase: mazG.
  CTP => CMP. CTP + H2O <=> CMP + Diphosphate (R00515, EC 3.6.1.9). Catalysed by nucleoside triphosphate diphosphatase: mazG.
  CMP => Cytidine. CMP + H2O <=> Cytidine + Orthophosphate (R00511, EC 3.1.3.5). Catalysed by 5'/3'-nucleotidase: surE.
  CMP <=> CDP. ATP + CMP <=> ADP + CDP (R00512, EC 2.7.4.25). Catalysed by CMP/dCMP kinase: cmk (ACETMP_24250).
  dCDP <=> dCTP. ATP + dCDP <=> ADP + dCTP (R02326, EC 2.7.4.6). Catalysed by nucleoside-diphosphate kinase: ndk.
  dCMP => Deoxycytidine. dCMP + H2O <=> Deoxycytidine + Orthophosphate (R01664, EC 3.1.3.5). Catalysed by 5'/3'-nucleotidase: surE.
  dCMP <=> dCDP. ATP + dCMP <=> ADP + dCDP (R01665, EC 2.7.4.25). Catalysed by CMP/dCMP kinase: cmk.
  2'-Deoxy-5-hydroxymethylcytidine-5'-diphosphate => 2'-Deoxy-5-hydroxymethylcytidine-5'-triphosphate. 2'-Deoxy-5-hydroxymethylcytidine-5'-diphosphate + ATP <=> 2'-Deoxy-5-hydroxymethylcytidine-5'-triphosphate + ADP (R00139, EC 2.7.4.6). Catalysed by nucleoside-diphosphate kinase: ndk.
  3'-UMP => Uridine. 3'-UMP + H2O <=> Uridine + Orthophosphate (R01877, EC 3.1.3.6). Catalysed by 5'/3'-nucleotidase: surE.
  3'-CMP => Cytidine. 3'-CMP + H2O <=> Cytidine + Orthophosphate (R02370, EC 3.1.3.6). Catalysed by 5'/3'-nucleotidase: surE.
